Exchange and demand reactions in Psychromonas sp. CNPT3
Subsystem of KBase model GCF_000153405.2, a genome-scale metabolic model of Psychromonas sp. CNPT3. It holds 100 reactions.

Boundary reactions, extracellular space, leaves the system: Gly-Gln; L-Serine; Menaquinone 8; Gly-Cys; L-Aspartate; D-Mannitol; D-mannose-6-phosphate; L-methionine R-oxide; Gly-Met; gly-asp-L; Vitamin B12; N-Acetyl-D-glucosamine; Fumarate; Gly-Phe; Ornithine; Thyminose; Glycerol-3-phosphate; Thiamin; D-Methionine; Phenylpropanoate; Sorbitol; Hg2+; Sucrose; Maltose; 2-Demethylmenaquinol 8; Ala-His; Uracil; Ursin; Cys-Gly; Menaquinol 8; Ala-Gln; L-Valine; Cd2+; Cbl; L-alanylglycine; Ala-Leu; L-Methionine S-oxide; L-Glutamate; GLUM; L-Histidine; Pb; L-Methionine; CO2; Succinate; Vitamin B12r; L-Arginine; Gly-Tyr; Galactose; ala-L-asp-L; Gly-Leu; ala-L-glu-L; L-Lysine; gly-glu-L; met-L-ala-L; ocdca; L-Tyrosine; Palmitate; L-Leucine; L-Fucose 1-phosphate; 4-Hydroxy-benzylalcohol; D-Ribose; gly-pro-L; Myristic acid; PPi; TRHL; L-Proline; Salicin; L-Isoleucine; Dulcose; D-Mannose; HYXN; Choline; Formate; ala-L-Thr-L; Fe(III)dicitrate; gly-asn-L; Citrate; D-glucose-6-phosphate; D-Fructose; 2-Demethylmenaquinone 8.

Boundary reactions, extracellular space, both ways: Fe2+; Ca2+; O2; H+; Sulfate; Mn2+; Cl-; fe3; K+; Co2+; Phosphate; Cu2+; Mg; Zn2+; D-Glucose; NH3; Na+; H2O.

Boundary reactions, cytosol, leaves the system: Biomass; S-Adenosyl-4-methylthio-2-oxobutanoate.